AGORA2 Brachyspira aalborgi PC5099IV: genome-scale metabolic model of Brachyspira aalborgi PC5099IV (version 2.01)
AGORA2 reconstructs the metabolism of human-associated microbes: drafts from KBase/ModelSEED refined with the DEMETER pipeline (Heinken et al. 2023, PMID 36658342).

The model has 1091 reactions, 1048 metabolites and 476 genes. Metabolites by compartment: cytosol 822, extracellular space 113, periplasm 113.

Subsystems (reactions, genes):
- Transport, periplasmatic: 232, 0
- Glycerophospholipid metabolism: 135, 14
- Exchange/demand reaction: 122, 105
- Fatty acid synthesis: 98, 9
- Nucleotide interconversion: 41, 18
- Lipopolysaccharide biosynthesis: 30, 14
- Glycolysis/gluconeogenesis: 28, 27
- Valine, leucine, and isoleucine metabolism: 24, 14
- Peptide metabolism: 18, 4
- Cell wall biosynthesis: 18, 15
- Pentose phosphate pathway: 15, 14
- Methionine and cysteine metabolism: 14, 10
- Arginine and proline metabolism: 13, 13
- Pyruvate metabolism: 13, 19
- Terpenoid backbone biosynthesis: 13, 8
- Aminosugar metabolism: 12, 18
- Folate metabolism: 12, 9
- Ubiquinone and other terpenoid-quinone biosynthesis: 12, 0
- Purine synthesis: 11, 9
- Glycine, serine, alanine, and threonine metabolism: 11, 12
- NAD metabolism: 11, 13
- Vitamin B2 metabolism: 10, 7
- Histidine metabolism: 10, 10
- Phenylalanine metabolism: 10, 12
- Tryptophan metabolism: 9, 8
- Fatty acid oxidation: 9, 7
- Pyrimidine synthesis: 9, 15
- Fructose and mannose metabolism: 9, 10
- Inositol phosphate metabolism: 8, 5
- Purine catabolism: 8, 6
- Pentose and glucuronate interconversions: 8, 8
- CoA synthesis: 8, 5
- Vitamin B6 metabolism: 7, 5
- Citric acid cycle: 7, 6
- Pyrimidine catabolism: 7, 5
- Vitamin B12 metabolism: 6, 1
- Alanine and aspartate metabolism: 6, 6
- Reactions with no subsystem: 6, 2
- Starch and sucrose metabolism: 6, 6
- Lysine metabolism: 5, 5
- Urea cycle: 5, 5
- Galactose metabolism: 5, 12
- Glutamate metabolism: 5, 8
- Glutathione metabolism: 4, 5
- Butanoate metabolism: 4, 5
- Nucleotide salvage pathway: 4, 4
- Unassigned: 4, 5
- Propanoate metabolism: 3, 4
- Cholesterol metabolism: 3, 2
- Tyrosine metabolism: 3, 4
- Nucleotide sugar metabolism: 2, 4
- Glyoxylate and dicarboxylate metabolism: 2, 4
- Others: 2, 3
- ROS detoxification: 2, 3
- Thiamine metabolism: 2, 2
- Beta-alanine metabolism: 1, 1
- Biotin metabolism: 1, 1
- Benzoate degradation: 1, 1
- Heme synthesis: 1, 1
- tRNA Charging: 1, 1
- Miscellaneous: 1, 0
- Biosynthesis of siderophore group nonribosomal peptides: 1, 1
- Oxidative phosphorylation: 1, 0
- Selenoamino acid metabolism: 1, 1
- Sulfur metabolism: 1, 2